Amino Acid Metabolism in Defluviitalea phaphyphila Alg1
Subsystem of EMBL GEMs Defluviitalea phaphyphila Alg1, a genome-scale metabolic model of Defluviitalea phaphyphila Alg1. It holds 8 reactions and 7 genes.
The model file names no subsystems; reactions are grouped by the subsystem or pathway that their identifiers have in BiGG, VMH, KEGG or MetaCyc, so a group may be only a fragment of its pathway.

- L-Aspartate 4-semialdehyde + H+ + Nicotinamide adenine dinucleotide phosphate - reduced + Putrescine → H2O + Nicotinamide adenine dinucleotide phosphate + Carboxyspermidine in the cytosol. Carboxyspermidine dehydrogenase (EC 1.5.1.43), encoded by WP_058485695.1.
- H+ + Carboxyspermidine → CO2 + Spermidine in the cytosol. Carboxynorspermidine decarboxylase (EC 4.1.1.96), encoded by WP_058485694.1.
- LL-2,6-Diaminoheptanedioate + 2-Oxoglutarate → L-Glutamate + H+ + H2O + 2,3,4,5-Tetrahydrodipicolinate in the cytosol. LL-diaminopimelate aminotransferase (EC 2.6.1.83), encoded by WP_058485605.1.
- N2-Acetyl-L-ornithine + L-Glutamate ⇌ N-Acetyl-L-glutamate + Ornithine in the cytosol. Ornithine transacetylase (EC 2.3.1.35), encoded by WP_058485523.1.
- ATP + Coenzyme A + 4-Hydroxyphenylacetate → AMP + Diphosphate + 4 Hydroxyphenylacetyl CoA C29H42N7O18P3S in the cytosol. Phenylacetate-CoA ligase (hydroxyphenylacetate) (EC 6.2.1.-), encoded by WP_058485838.1.
- ATP + Coenzyme A + Indole 3 acetate → AMP + Diphosphate + S-2-(indol-3-yl)acetyl-CoA in the cytosol. Phenylacetate-CoA ligase (indoleacetate), encoded by WP_058485838.1.
- Glyceraldehyde 3-phosphate + L-Glutamine + Alpha-D-Ribose 5-phosphate → L-Glutamate + H+ + 3 H2O + Phosphate + Pyridoxal 5'-phosphate in the cytosol. Pyridoxal-5-phosphate synthase, encoded by WP_058485509.1 and WP_058485592.1.
- L-Homoserine + O-Phospho-L-serine → O-Phospho-L-homoserine + L-Serine in the cytosol. Phosphoserine:homoserine phosphotransferase, no gene assigned.

Genes: WP_058485694.1, WP_058485695.1, WP_058485605.1, WP_058485523.1, WP_058485838.1, WP_058485509.1, WP_058485592.1